Pathway: Histidine metabolism - Candidatus Hydrogenisulfobacillus filiaventi
KEGG pathway hfv00340
Organism: Candidatus Hydrogenisulfobacillus filiaventi (Prokaryotes > Bacteria > Clostridia > Hydrogenisulfobacillus)
Derived from the reference map by orthology, which does not show that the pathway is active here.
Class: Metabolism > Amino acid metabolism

Histidine biosynthesis, PRPP => histidine (module M00026, partly present):
1) 5-Phospho-alpha-D-ribose 1-diphosphate <=> 1-(5-Phospho-D-ribosyl)-ATP. 1-(5-Phospho-D-ribosyl)-ATP + Diphosphate <=> ATP + 5-Phospho-alpha-D-ribose 1-diphosphate (R01071, EC 2.4.2.17). Catalysed by ATP phosphoribosyltransferase: hisG (R50_0730).
2) 1-(5-Phospho-D-ribosyl)-ATP => Phosphoribosyl-AMP. 1-(5-Phospho-D-ribosyl)-ATP + H2O <=> Phosphoribosyl-AMP + Diphosphate (R04035, EC 3.6.1.31). Catalysed by phosphoribosyl-AMP cyclohydrolase / phosphoribosyl-ATP pyrophosphohydrolase: hisIE (R50_0724).
3) Phosphoribosyl-AMP => 5-(5-Phospho-D-ribosylaminoformimino)-1-(5-phosphoribosyl)-imidazole-4-carboxamide. Phosphoribosyl-AMP + H2O <=> 5-(5-Phospho-D-ribosylaminoformimino)-1-(5-phosphoribosyl)-imidazole-4-carboxamide (R04037, EC 3.5.4.19). Catalysed by phosphoribosyl-AMP cyclohydrolase / phosphoribosyl-ATP pyrophosphohydrolase: hisIE.
4) 5-(5-Phospho-D-ribosylaminoformimino)-1-(5-phosphoribosyl)-imidazole-4-carboxamide <=> N-(5'-Phospho-D-1'-ribulosylformimino)-5-amino-1-(5''-phospho-D-ribosyl)-4-imidazolecarboxamide (R04640, EC 5.3.1.16). Catalysed by phosphoribosylformimino-5-aminoimidazole carboxamide ribotide isomerase: hisA (R50_0726).
5) N-(5'-Phospho-D-1'-ribulosylformimino)-5-amino-1-(5''-phospho-D-ribosyl)-4-imidazolecarboxamide => D-erythro-1-(Imidazol-4-yl)glycerol 3-phosphate. N-(5'-Phospho-D-1'-ribulosylformimino)-5-amino-1-(5''-phospho-D-ribosyl)-4-imidazolecarboxamide + L-Glutamine <=> D-erythro-1-(Imidazol-4-yl)glycerol 3-phosphate + 1-(5'-Phosphoribosyl)-5-amino-4-imidazolecarboxamide + L-Glutamate (R04558, EC 4.3.2.10). Catalysed by imidazole glycerol-phosphate synthase subunit HisF: hisF (R50_0725); imidazole glycerol-phosphate synthase subunit HisH: hisH (R50_0727).
6) D-erythro-1-(Imidazol-4-yl)glycerol 3-phosphate => 3-(Imidazol-4-yl)-2-oxopropyl phosphate. D-erythro-1-(Imidazol-4-yl)glycerol 3-phosphate <=> 3-(Imidazol-4-yl)-2-oxopropyl phosphate + H2O (R03457, EC 4.2.1.19). Catalysed by imidazoleglycerol-phosphate dehydratase: hisB (R50_0728).
7) 3-(Imidazol-4-yl)-2-oxopropyl phosphate <=> L-Histidinol phosphate. L-Histidinol phosphate + 2-Oxoglutarate <=> 3-(Imidazol-4-yl)-2-oxopropyl phosphate + L-Glutamate (R03243, EC 2.6.1.9). Catalysed by histidinol-phosphate aminotransferase: R50_0081, hisC (R50_0732).
8) L-Histidinol phosphate => L-Histidinol. Reaction R03013. No gene is listed for this step.
9) L-Histidinol => L-Histidinal. L-Histidinol + NAD+ <=> L-Histidinal + NADH + H+ (R03012, EC 1.1.1.23). Catalysed by histidinol dehydrogenase: hisD (R50_0729).
10) L-Histidinal => L-Histidine. L-Histidinal + H2O + NAD+ <=> L-Histidine + NADH + H+ (R01163, EC 1.1.1.23). Catalysed by histidinol dehydrogenase: hisD.

Further reactions:
* N-Formimino-L-glutamate <=> L-Glutamate. 5-Formiminotetrahydrofolate + L-Glutamate <=> Tetrahydrofolate + N-Formimino-L-glutamate (R02287, EC 2.1.2.5). Catalysed by glutamate formiminotransferase / 5-formyltetrahydrofolate cyclo-ligase: R50_1799.
